# Protein processing in endoplasmic reticulum - Streptomyces dangxiongensis
KEGG pathway sdd04141
Organism: Streptomyces dangxiongensis (Prokaryotes > Bacteria > Actinomycetota > Streptomyces)
Genes are placed on KEGG's reference pathway by orthology. The organism may not use every step.
Class: Genetic Information Processing > Folding, sorting and degradation

The endoplasmic reticulum (ER) is a subcellular organelle where proteins are folded with the help of lumenal chaperones. Newly synthesized peptides enter the ER via the sec61 pore and are glycosylated. Correctly folded proteins are packaged into transport vesicles that shuttle them to the Golgi complex. Misfolded proteins are retained within the ER lumen in complex with molecular chaperones. Proteins that are terminally misfolded bind to BiP and are directed toward degradation through the proteasome in a process called ER-associated degradation (ERAD). Accumulation of misfolded proteins in the ER causes ER stress and activates a signaling pathway called the unfolded protein response (UPR). In certain severe situations, however, the protective mechanisms activated by the UPR are not sufficient to restore normal ER function and cells die by apoptosis.

Genes:
* D9753_10165: HSP90 family protein [K04079]
* D9753_22075: Hsp20/alpha crystallin family protein [K13993]
